Organism: Helianthus annuus
Source: MapMan bin assignment (PLAZA 5.0)

Genes assigned to this bin (1):
- HanXRQChr04g0121611

MapMan bin: RNA processing > RNA modification > adenosine deamination > tRNA adenosine deaminase (TAD1)
Identifier: 16.5.1.1
Parent bin: RNA processing > RNA modification > adenosine deamination
